# Protein biosynthesis > organelle machinery > mitochondrial ribosome > large ribosomal subunit proteome

Organism: Zostera marina
Source: MapMan bin assignment (PLAZA 5.0)

Protein biosynthesis > organelle machinery > mitochondrial ribosome > large ribosomal subunit proteome > component mtRPL1 (2):
- Zosma06g09430
- Zosma07g02500

Protein biosynthesis > organelle machinery > mitochondrial ribosome > large ribosomal subunit proteome > component mtRPL10 or psRPL10 (1):
Zosma06g27500

Protein biosynthesis > organelle machinery > mitochondrial ribosome > large ribosomal subunit proteome > component mtRPL11 (1):
- Zosma04g23200

Protein biosynthesis > organelle machinery > mitochondrial ribosome > large ribosomal subunit proteome > component mtRPL13 (1):
- Zosma05g07190

Protein biosynthesis > organelle machinery > mitochondrial ribosome > large ribosomal subunit proteome > component mtRPL14 (1):
- Zosma06g05850

Protein biosynthesis > organelle machinery > mitochondrial ribosome > large ribosomal subunit proteome > component mtRPL15 (1):
- Zosma06g10690

Protein biosynthesis > organelle machinery > mitochondrial ribosome > large ribosomal subunit proteome > component mtRPL17 (1):
Zosma01g30810

Protein biosynthesis > organelle machinery > mitochondrial ribosome > large ribosomal subunit proteome > component mtRPL20 (2):
- Zosma03g16480
- Zosma07g03340

Protein biosynthesis > organelle machinery > mitochondrial ribosome > large ribosomal subunit proteome > component mtRPL21 (1):
Zosma04g08500

Protein biosynthesis > organelle machinery > mitochondrial ribosome > large ribosomal subunit proteome > component mtRPL22 (1):
Zosma04g01710

Protein biosynthesis > organelle machinery > mitochondrial ribosome > large ribosomal subunit proteome > component mtRPL23 (1):
- Zosma03g34000

Protein biosynthesis > organelle machinery > mitochondrial ribosome > large ribosomal subunit proteome > component mtRPL24 (2):
Zosma02g15000, Zosma05g02170

Protein biosynthesis > organelle machinery > mitochondrial ribosome > large ribosomal subunit proteome > component mtRPL27 (1):
- Zosma03g02630

Protein biosynthesis > organelle machinery > mitochondrial ribosome > large ribosomal subunit proteome > component mtRPL28 (1):
Zosma05g08360

Protein biosynthesis > organelle machinery > mitochondrial ribosome > large ribosomal subunit proteome > component mtRPL29 (2):
Zosma02g02950, Zosma05g17340

Protein biosynthesis > organelle machinery > mitochondrial ribosome > large ribosomal subunit proteome > component mtRPL30 (1):
Zosma02g23230

Protein biosynthesis > organelle machinery > mitochondrial ribosome > large ribosomal subunit proteome > component mtRPL33 (1):
- Zosma05g10940

Protein biosynthesis > organelle machinery > mitochondrial ribosome > large ribosomal subunit proteome > component mtRPL36 (1):
- Zosma01g24490

Protein biosynthesis > organelle machinery > mitochondrial ribosome > large ribosomal subunit proteome > component mtRPL2-C-terminal (1):
Zosma04g06420

Protein biosynthesis > organelle machinery > mitochondrial ribosome > large ribosomal subunit proteome > component mtRPL3 (1):
Zosma01g38590

Protein biosynthesis > organelle machinery > mitochondrial ribosome > large ribosomal subunit proteome > component mtRPL4 (2):
Zosma06g21800, Zosma05g33680

Protein biosynthesis > organelle machinery > mitochondrial ribosome > large ribosomal subunit proteome > component mtRPL6 (1):
- Zosma03g29280

Protein biosynthesis > organelle machinery > mitochondrial ribosome > large ribosomal subunit proteome > component mtRPL7/L12 (4):
- Zosma02g17160
- Zosma03g01740
- Zosma03g13960
- Zosma04g00210

Protein biosynthesis > organelle machinery > mitochondrial ribosome > large ribosomal subunit proteome > component mtRPL9 (1):
- Zosma05g17700

Identifier: 17.7.1.1
Parent bin: Protein biosynthesis > organelle machinery > mitochondrial ribosome
Child terms with annotated genes: Protein biosynthesis > organelle machinery > mitochondrial ribosome > large ribosomal subunit proteome > component mtRPL1 (2); Protein biosynthesis > organelle machinery > mitochondrial ribosome > large ribosomal subunit proteome > component mtRPL10 or psRPL10 (1); Protein biosynthesis > organelle machinery > mitochondrial ribosome > large ribosomal subunit proteome > component mtRPL11 (1); Protein biosynthesis > organelle machinery > mitochondrial ribosome > large ribosomal subunit proteome > component mtRPL13 (1); Protein biosynthesis > organelle machinery > mitochondrial ribosome > large ribosomal subunit proteome > component mtRPL14 (1); Protein biosynthesis > organelle machinery > mitochondrial ribosome > large ribosomal subunit proteome > component mtRPL15 (1); Protein biosynthesis > organelle machinery > mitochondrial ribosome > large ribosomal subunit proteome > component mtRPL17 (1); Protein biosynthesis > organelle machinery > mitochondrial ribosome > large ribosomal subunit proteome > component mtRPL20 (2); Protein biosynthesis > organelle machinery > mitochondrial ribosome > large ribosomal subunit proteome > component mtRPL21 (1); Protein biosynthesis > organelle machinery > mitochondrial ribosome > large ribosomal subunit proteome > component mtRPL22 (1); Protein biosynthesis > organelle machinery > mitochondrial ribosome > large ribosomal subunit proteome > component mtRPL23 (1); Protein biosynthesis > organelle machinery > mitochondrial ribosome > large ribosomal subunit proteome > component mtRPL24 (2); Protein biosynthesis > organelle machinery > mitochondrial ribosome > large ribosomal subunit proteome > component mtRPL27 (1); Protein biosynthesis > organelle machinery > mitochondrial ribosome > large ribosomal subunit proteome > component mtRPL28 (1); Protein biosynthesis > organelle machinery > mitochondrial ribosome > large ribosomal subunit proteome > component mtRPL29 (2); Protein biosynthesis > organelle machinery > mitochondrial ribosome > large ribosomal subunit proteome > component mtRPL30 (1); Protein biosynthesis > organelle machinery > mitochondrial ribosome > large ribosomal subunit proteome > component mtRPL33 (1); Protein biosynthesis > organelle machinery > mitochondrial ribosome > large ribosomal subunit proteome > component mtRPL36 (1); Protein biosynthesis > organelle machinery > mitochondrial ribosome > large ribosomal subunit proteome > component mtRPL2-C-terminal (1); Protein biosynthesis > organelle machinery > mitochondrial ribosome > large ribosomal subunit proteome > component mtRPL3 (1); Protein biosynthesis > organelle machinery > mitochondrial ribosome > large ribosomal subunit proteome > component mtRPL4 (2); Protein biosynthesis > organelle machinery > mitochondrial ribosome > large ribosomal subunit proteome > component mtRPL6 (1); Protein biosynthesis > organelle machinery > mitochondrial ribosome > large ribosomal subunit proteome > component mtRPL7/L12 (4); Protein biosynthesis > organelle machinery > mitochondrial ribosome > large ribosomal subunit proteome > component mtRPL9 (1)
